Organism: Halovulum marinum. Proteins placed by automatic annotation (unreviewed entries).

Sub-pathway: glycine from L-serine
Step 1 of 1: glycine hydroxymethyltransferase (EC 2.1.2.1). Genes: glyA (GE300_17445, A0A6L5Z490)
  (6R)-5,10-methylene-5,6,7,8-tetrahydrofolate + glycine + H2O = (6S)-5,6,7,8-tetrahydrofolate + L-serine [RHEA:15481]

Pathway: glycine biosynthesis (amino-acid biosynthesis) in Halovulum marinum.
